A KEGG organism pathway
Organism: Vagococcus carniphilus (Prokaryotes > Bacteria > Bacilli > Vagococcus)
The steps and any description are KEGG's general ones. This genome's genes are matched to them by orthology.

## Reaction sequence 1 (genes listed for only part of it)
1. Acetyl-CoA <=> Acetoacetyl-CoA. 2 Acetyl-CoA <=> CoA + Acetoacetyl-CoA (R00238, EC 2.3.1.9). Catalysed by acetyl-CoA C-acetyltransferase: H9L18_06285, H9L18_10310.
2. Acetoacetyl-CoA + Acetyl-CoA => (S)-3-Hydroxy-3-methylglutaryl-CoA. (S)-3-Hydroxy-3-methylglutaryl-CoA + CoA <=> Acetyl-CoA + H2O + Acetoacetyl-CoA (R01978, EC 2.3.3.10). Catalysed by hydroxymethylglutaryl-CoA synthase: H9L18_10220.
3. (S)-3-Hydroxy-3-methylglutaryl-CoA => Acetoacetate + Acetyl-CoA. Reaction R01360. No gene is listed for this step.
4. Acetoacetate <=> (R)-3-Hydroxybutanoate. (R)-3-Hydroxybutanoate + NAD+ <=> Acetoacetate + NADH + H+ (R01361, EC 1.1.1.30). Catalysed by 3-hydroxybutyrate dehydrogenase: H9L18_06270.
5. From the product of step 3: Acetoacetate => Acetone. Reaction R01366. No gene is listed for this step.

## Further reactions
- L-Glutamate => 4-Aminobutanoate. L-Glutamate <=> 4-Aminobutanoate + CO2 (R00261, EC 4.1.1.15). Catalysed by glutamate decarboxylase: H9L18_13725.
- Acetoacetyl-CoA <=> Acetoacetate. Acetoacetyl-CoA + Acetate <=> Acetoacetate + Acetyl-CoA (R01359, EC 2.8.3.8). Catalysed by acetate CoA/acetoacetate CoA-transferase alpha subunit: H9L18_06280; acetate CoA/acetoacetate CoA-transferase beta subunit: H9L18_06275.
- Pyruvate => Acetyl-CoA. Acetyl-CoA + Formate <=> CoA + Pyruvate (R00212, EC 2.3.1.54). Catalysed by formate C-acetyltransferase: pflB (H9L18_08645).
- Pyruvate => Acetyl-CoA. 2 Reduced ferredoxin + Acetyl-CoA + CO2 + 2 H+ <=> 2 Oxidized ferredoxin + Pyruvate + CoA (R01196, EC 1.2.7.1). Catalysed by pyruvate-ferredoxin/flavodoxin oxidoreductase: nifJ (H9L18_04940), nifJ (H9L18_10395).
- Butanal => Butanoyl-CoA. Butanal + CoA + NAD+ <=> Butanoyl-CoA + NADH + H+ (R01172, EC 1.2.1.10). Catalysed by acetaldehyde dehydrogenase (acetylating): H9L18_11680; acetaldehyde dehydrogenase / alcohol dehydrogenase: adhE (H9L18_02390).
- Butanoyl-CoA <=> Butanoylphosphate. Butanoyl-CoA + Orthophosphate <=> CoA + Butanoylphosphate (R01174, EC 2.3.1.19). Catalysed by phosphate butyryltransferase: H9L18_06090, H9L18_13560.
- Crotonoyl-CoA => Butanoyl-CoA. Butanoyl-CoA + NAD+ <=> Crotonoyl-CoA + NADH + H+ (R01171, EC 1.3.1.44). Catalysed by enoyl-[acyl-carrier protein] reductase / trans-2-enoyl-CoA reductase (NAD+): H9L18_06300.
- Butanoyl-CoA <=> Butanoic acid. Butanoyl-CoA + Acetate <=> Butanoic acid + Acetyl-CoA (R01179, EC 2.8.3.8). Catalysed by acetate CoA/acetoacetate CoA-transferase alpha subunit: H9L18_06280; acetate CoA/acetoacetate CoA-transferase beta subunit: H9L18_06275.
- Butanoic acid <=> Butanoylphosphate. ATP + Butanoic acid <=> ADP + Butanoylphosphate (R01688, EC 2.7.2.7). Catalysed by butyrate kinase: buk (H9L18_06095), buk (H9L18_13565).
- Crotonoyl-CoA <=> (S)-3-Hydroxybutanoyl-CoA. (S)-3-Hydroxybutanoyl-CoA <=> Crotonoyl-CoA + H2O (R03026, EC 4.2.1.150). Catalysed by short-chain-enoyl-CoA hydratase: H9L18_12190.
- (S)-3-Hydroxybutanoyl-CoA <=> Acetoacetyl-CoA. (S)-3-Hydroxybutanoyl-CoA + NAD+ <=> Acetoacetyl-CoA + NADH + H+ (R01975, EC 1.1.1.35). Catalysed by 3-hydroxyacyl-CoA dehydrogenase: H9L18_12175.
- (S)-3-Hydroxybutanoyl-CoA <=> Acetoacetyl-CoA. (S)-3-Hydroxybutanoyl-CoA + NADP+ <=> Acetoacetyl-CoA + NADPH + H+ (R01976, EC 1.1.1.157). Catalysed by 3-hydroxybutyryl-CoA dehydrogenase: H9L18_02345.
- (R)-3-Hydroxybutanoyl-CoA <=> Crotonoyl-CoA. (R)-3-Hydroxybutanoyl-CoA <=> Crotonoyl-CoA + H2O (R03027, EC 4.2.1.55). Catalysed by 3-hydroxybutyryl-CoA dehydratase: H9L18_06295, H9L18_08780.
- Glutaconyl-1-CoA => Crotonoyl-CoA. Glutaconyl-1-CoA <=> Crotonoyl-CoA + CO2 (R03028, EC 1.3.8.6, 7.2.4.5). Catalysed by carboxybiotin decarboxylase: H9L18_06175; glutaconyl-CoA/methylmalonyl-CoA decarboxylase subunit gamma: H9L18_06170.

## Compounds on the reference map, across all species
Pyruvate; Acetyl-CoA; L-Glutamate; 2-Oxoglutarate; Succinate; Succinyl-CoA; Fumarate; Methanol; Butanoyl-CoA; Acetoacetate; Acetone; Succinate semialdehyde; Butanoic acid; Acetoacetyl-CoA; 4-Aminobutanoate; (S)-3-Hydroxy-3-methylglutaryl-CoA; (R)-Malate; Diacetyl; (R)-Acetoin; Crotonoyl-CoA; 4-Hydroxybutanoic acid; (R)-3-Hydroxybutanoate; (S)-3-Hydroxybutanoyl-CoA; Maleic acid; Butanal; (S)-Acetoin; Propan-2-ol; Vinylacetyl-CoA; Glutaconyl-1-CoA; Butanoylphosphate; 2-Hydroxyglutarate; (R,R)-Butane-2,3-diol; (S,S)-Butane-2,3-diol; 2-Hydroxyglutaryl-CoA; (R)-3-Hydroxybutanoyl-CoA; (R)-3-((R)-3-Hydroxybutanoyloxy)butanoate; (S)-2-Acetolactate; 1-Butanol; Poly-beta-hydroxybutyrate; 3-Butynoate; 3-Butyn-1-al; 3-Butyn-1-ol; 4-Hydroxybutyryl-CoA; Methyl acetate; meso-2,3-Butanediol; Propane; Butane

This pathway is Butanoate metabolism - Vagococcus carniphilus.
KEGG pathway vcp00650
Class: Metabolism > Carbohydrate metabolism

## Related pathways
- Glycolysis / Gluconeogenesis; Citrate cycle (TCA cycle); Alanine, aspartate and glutamate metabolism; Arginine and proline metabolism; Pyruvate metabolism; Vitamin B6 metabolism
